Organism: Sunxiuqinia elliptica. Proteins placed by automatic annotation (unreviewed entries).

Sub-pathway: agmatine from L-arginine
Step 1 of 1: arginine decarboxylase (EC 4.1.1.19). Genes: speA (SAMN05216283_105113, A0A1I2I7M7)
  L-arginine + H(+) = agmatine + CO2 [RHEA:17641]

Pathway: agmatine biosynthesis (amine and polyamine biosynthesis) in Sunxiuqinia elliptica.
